Organism: Aliiruegeria haliotis. Proteins placed by automatic annotation (unreviewed entries).

Member: lipid IVA 3-deoxy-D-manno-octulosonic acid transferase (EC 2.4.99.12). Genes: CLV78_11171 (A0A2T0RIG3), CLV78_106151 (A0A2T0RNA8)
  lipid IVA (E. coli) + CMP-3-deoxy-beta-D-manno-octulosonate = alpha-Kdo-(2->6)-lipid IVA (E. coli) + CMP + H(+) [RHEA:28066]

Pathway: LPS core biosynthesis (bacterial outer membrane biogenesis) in Aliiruegeria haliotis.
